UMP biosynthesis via de novo pathway in Mycolicibacterium agri

Class: Pyrimidine metabolism. Proteins placed by automatic annotation (unreviewed entries).

Sub-pathway: (S)-dihydroorotate from bicarbonate
Step 1 of 3: carbamoyl-phosphate synthase (glutamine-hydrolyzing) (EC 6.3.5.5); glutaminase (EC 3.5.1.2). Genes: carA (CQY20_13870, A0A2A7N2Z0)
  hydrogencarbonate + L-glutamine + 2 ATP + H2O = carbamoyl phosphate + L-glutamate + 2 ADP + phosphate + 2 H(+) [RHEA:18633]
  L-glutamine + H2O = L-glutamate + NH4(+) [RHEA:15889]
Step 1 of 3: carbamoyl-phosphate synthase (glutamine-hydrolyzing) (EC 6.3.5.5); carbamoyl-phosphate synthase (ammonia) (EC 6.3.4.16). Genes: carB (CQY20_13875, A0A2A7N3E6)
  hydrogencarbonate + L-glutamine + 2 ATP + H2O = carbamoyl phosphate + L-glutamate + 2 ADP + phosphate + 2 H(+) [RHEA:18633]
  hydrogencarbonate + NH4(+) + 2 ATP = carbamoyl phosphate + 2 ADP + phosphate + 2 H(+) [RHEA:18029]
Step 2 of 3: aspartate carbamoyltransferase (EC 2.1.3.2). Genes: pyrB (CQY20_13855, A0A2A7N414)
  carbamoyl phosphate + L-aspartate = N-carbamoyl-L-aspartate + phosphate + H(+) [RHEA:20013]
Step 3 of 3: dihydroorotase (EC 3.5.2.3). Genes: pyrC (CQY20_13860, A0A2A7N2G4)
  (S)-dihydroorotate + H2O = N-carbamoyl-L-aspartate + H(+) [RHEA:24296]

Sub-pathway: orotate from (S)-dihydroorotate (quinone route)
Step 1 of 1: dihydroorotate dehydrogenase (quinone) (EC 1.3.5.2). Genes: pyrD (CQY20_16515, A0A2A7N070)
  (S)-dihydroorotate + a quinone = orotate + a quinol [RHEA:30187]

Sub-pathway: UMP from orotate
Step 1 of 2: orotate phosphoribosyltransferase (EC 2.4.2.10). Genes: pyrE (CQY20_23530, A0A2A7MTR8)
  orotidine 5'-phosphate + diphosphate = orotate + 5-phospho-alpha-D-ribose 1-diphosphate [RHEA:10380]
Step 2 of 2: orotidine-5'-phosphate decarboxylase (EC 4.1.1.23). Genes: pyrF (CQY20_13880, A0A2A7N2I9)
  orotidine 5'-phosphate + H(+) = UMP + CO2 [RHEA:11596]
